# Protein homeostasis > ubiquitin-proteasome system > 26S proteasome > 19S regulatory particle > lid subcomplex > regulatory component RPN7

Organism: Zea mays
Source: MapMan bin assignment (MapMan store resource 537)

Genes assigned to this bin (2):
- LOC100282303 (26S proteasome non-ATPase regulatory subunit 6)
- LOC100282612 (26S proteasome non-ATPase regulatory subunit 6-like protein)

Identifier: 19.2.5.2.2.4
Parent bin: Protein homeostasis > ubiquitin-proteasome system > 26S proteasome > 19S regulatory particle > lid subcomplex
